Photosynthesis > photophosphorylation > chlororespiration > NADH dehydrogenase-like (NDH) complex > electron donor-binding subcomplex E > component NdhV
Schrenkiella parvula, MapMan bin assignment (PLAZA 5.0)

Identifier: 1.1.8.1.5.4
Parent bin: Photosynthesis > photophosphorylation > chlororespiration > NADH dehydrogenase-like (NDH) complex > electron donor-binding subcomplex E

Genes assigned to this bin (1):
- Sp3g23040
